Xylan degradation in Fusarium pseudoanthophilum

Class: Glycan degradation. Proteins placed by automatic annotation (unreviewed entries).

Other members. Genes: FPANT_5487 (A0A8H5P8L3), FPANT_5456 (A0A8H5P8Z4), FPANT_2961 (A0A8H5PNE4), FPANT_843 (A0A8H5Q2I8)
